Cellular respiration > oxidative phosphorylation > ATP synthase complex > peripheral MF1 subcomplex > subunit gamma
Digitaria exilis, MapMan bin assignment (PLAZA 5.0)

Identifier: 2.4.6.2.3
Parent bin: Cellular respiration > oxidative phosphorylation > ATP synthase complex > peripheral MF1 subcomplex

Genes assigned to this bin (2):
- Dexi9A01G0043100
- Dexi9B01G0042300
